Reactions with no subsystem in Photobacterium phosphoreum (part 1 of 3)
Subsystem of Photobacterium_phosphoreum_MAG_02__testmultiplegenomes_RAST_fbamodel_SEED_model (TheMEMOLab/SalmonMicrobialGenomeAtlas_SMGA), a genome-scale metabolic model of Photobacterium phosphoreum. It holds 325 reactions and 265 genes.

reaction | equation | compartment | EC | gene rule | PMID
succinate dehyrdogenase | FADH2 + Ubiquinone-8 => FAD + H+ + Ubiquinol-8 | cytosol_0 | - | Photobacterium_phosphoreum_MAG_02__testmultiplegenomes.RAST.CDS.1576 or Photobacterium_phosphoreum_MAG_02__testmultiplegenomes.RAST.CDS.1575 | -
lactate oxidation | L-Lactate + Ubiquinone-8 => Pyruvate + Ubiquinol-8 | cytosol_0 | 1.1.2.3 | Photobacterium_phosphoreum_MAG_02__testmultiplegenomes.RAST.CDS.58 or Photobacterium_phosphoreum_MAG_02__testmultiplegenomes.RAST.CDS.267 | -
UTP pyruvate 2 O phosphotransferase | Pyruvate + UTP => UDP + Phosphoenolpyruvate + H+ | cytosol_0 | 2.7.1.40 | Photobacterium_phosphoreum_MAG_02__testmultiplegenomes.RAST.CDS.3470 or Photobacterium_phosphoreum_MAG_02__testmultiplegenomes.RAST.CDS.3250 | -
CTP pyruvate 2 O phosphotransferase | Pyruvate + CTP => Phosphoenolpyruvate + H+ + CDP | cytosol_0 | 2.7.1.40 | Photobacterium_phosphoreum_MAG_02__testmultiplegenomes.RAST.CDS.3250 or Photobacterium_phosphoreum_MAG_02__testmultiplegenomes.RAST.CDS.3470 | -
ribonucleoside-diphosphate reductase (CDP) (glutaredoxin) | CDP + glutaredoxin (reduced) <=> H2O + dCDP + glutaredoxin (oxidized) | cytosol_0 | - | Photobacterium_phosphoreum_MAG_02__testmultiplegenomes.RAST.CDS.3081 | -
ribonucleoside-diphosphate reductase (ADP) (glutaredoxin) | ADP + glutaredoxin (reduced) <=> H2O + dADP + glutaredoxin (oxidized) | cytosol_0 | - | Photobacterium_phosphoreum_MAG_02__testmultiplegenomes.RAST.CDS.3081 | -
guanylate kinase (GMP:dATP) | H+ + dATP + GMP <=> GDP + dADP | cytosol_0 | - | Photobacterium_phosphoreum_MAG_02__testmultiplegenomes.RAST.CDS.733 | -
ribonucleoside-diphosphate reductase (UDP) (glutaredoxin) | UDP + glutaredoxin (reduced) <=> H2O + dUDP + glutaredoxin (oxidized) | cytosol_0 | - | Photobacterium_phosphoreum_MAG_02__testmultiplegenomes.RAST.CDS.3081 | -
phosphoadenylyl-sulfate reductase (glutaredoxin) | 3-phosphoadenylylsulfate + glutaredoxin (reduced) <=> Adenosine 3-5-bisphosphate + H+ + Sulfite + glutaredoxin (oxidized) | cytosol_0 | 1.8.4.8 | Photobacterium_phosphoreum_MAG_02__testmultiplegenomes.RAST.CDS.3081 | -
Adenosine 3 5 bisphosphate 3 phosphohydrolase | H2O + Adenosine 3-5-bisphosphate => Phosphate + AMP | cytosol_0 | 3.1.3.7 | Photobacterium_phosphoreum_MAG_02__testmultiplegenomes.RAST.CDS.1068 or Photobacterium_phosphoreum_MAG_02__testmultiplegenomes.RAST.CDS.2825 | -
D glucose 6 phosphate aldose ketose isomerase | D-glucose-6-phosphate <=> D-fructose-6-phosphate | cytosol_0 | 5.3.1.9 | Photobacterium_phosphoreum_MAG_02__testmultiplegenomes.RAST.CDS.1103 | -
D mannose 6 phosphate aldose ketose isomerase | D-mannose-6-phosphate <=> D-fructose-6-phosphate | cytosol_0 | 5.3.1.8 | Photobacterium_phosphoreum_MAG_02__testmultiplegenomes.RAST.CDS.427 or Photobacterium_phosphoreum_MAG_02__testmultiplegenomes.RAST.CDS.355 | -
3-Hydroxy-2-methylpropanoate:NAD+ oxidoreductase | NAD + 3-Hydroxyisobutyrate <=> NADH + H+ + 3-Oxo-2-methylpropanoate | cytosol_0 | 1.1.1.31 | Photobacterium_phosphoreum_MAG_02__testmultiplegenomes.RAST.CDS.2654 or Photobacterium_phosphoreum_MAG_02__testmultiplegenomes.RAST.CDS.2498 | -
Dihydrolipoamide:NAD+ oxidoreductase | NAD + Dihydrolipoamide <=> NADH + H+ + Lipoamide | cytosol_0 | 1.8.1.4 | Photobacterium_phosphoreum_MAG_02__testmultiplegenomes.RAST.CDS.2930 | -
Ferredoxin:NADP+ oxidoreductase | NADP + H+ + Reducedferredoxin => NADPH + Oxidizedferredoxin | cytosol_0 | 1.18.1.2 | Photobacterium_phosphoreum_MAG_02__testmultiplegenomes.RAST.CDS.781 | -
hydrogen ferredoxin oxidoreductase | 2 H+ + 2 Reducedferredoxin <=> 2 Oxidizedferredoxin + H2 | cytosol_0 | 1.12.7.2, 1.12.99.- | Photobacterium_phosphoreum_MAG_02__testmultiplegenomes.RAST.CDS.2567 or Photobacterium_phosphoreum_MAG_02__testmultiplegenomes.RAST.CDS.2287 or Photobacterium_phosphoreum_MAG_02__testmultiplegenomes.RAST.CDS.4449 or Photobacterium_phosphoreum_MAG_02__testmultiplegenomes.RAST.CDS.4448 or Photobacterium_phosphoreum_MAG_02__testmultiplegenomes.RAST.CDS.3549 | -
palmitoyl-lipoteichoic acid synthesis (n=24), linked, glucose substituted | 24 UDP-glucose + Palmitoyllipoteichoic acid (n=24), linked, unsubstituted <=> 24 UDP + Palmitoyllipoteichoic acid (n=24), linked, glucose substituted | cytosol_0 | 2.4.1.52 | Photobacterium_phosphoreum_MAG_02__testmultiplegenomes.RAST.CDS.762 | -
FACOAL160(ISO) | ATP + CoA + fa6 => PPi + AMP + fa6coa | cytosol_0 | 6.2.1.3 | Photobacterium_phosphoreum_MAG_02__testmultiplegenomes.RAST.CDS.3189 or Photobacterium_phosphoreum_MAG_02__testmultiplegenomes.RAST.CDS.3255 or Photobacterium_phosphoreum_MAG_02__testmultiplegenomes.RAST.CDS.1550 | -
isohexadecanoyl-glycerol-3-phosphate O-acyltransferase | Glycerol-3-phosphate + fa6coa => CoA + 1-isohexadecanoyl-sn-glycerol 3-phosphate | cytosol_0 | 2.3.1.15 | Photobacterium_phosphoreum_MAG_02__testmultiplegenomes.RAST.CDS.704 | -
Acyl carrier protein acetyltransferase | CoA + Myristoyl-ACP <=> Myristoyl-CoA + ACP | cytosol_0 | - | Photobacterium_phosphoreum_MAG_02__testmultiplegenomes.RAST.CDS.3720 | -
myristoyl CoA hydrolase | H2O + Myristoyl-CoA => CoA + H+ + Myristic acid | cytosol_0 | 3.1.2.2 | Photobacterium_phosphoreum_MAG_02__testmultiplegenomes.RAST.CDS.2667 | -
Lysophospholipase L2 (2-acylglycerophosphoethanolamine, n-C14:0) | H2O + 2-Acyl-sn-glycero-3-phosphoethanolamine tetradecanoyl <=> H+ + Glycerophosphoethanolamine + Myristic acid | cytosol_0 | 3.1.1.5 | Photobacterium_phosphoreum_MAG_02__testmultiplegenomes.RAST.CDS.678 or Photobacterium_phosphoreum_MAG_02__testmultiplegenomes.RAST.CDS.4650 | -
Lysophospholipase L1 (2-acylglycerophosphoethanolamine, n-C16:1) (periplasm) | H2O + 1-Acyl-sn-glycero-3-phosphoethanolamine hexadec-9-enoyl <=> H+ + Glycerophosphoethanolamine + hexadecenoate | cytosol_0 | 3.1.1.5 | Photobacterium_phosphoreum_MAG_02__testmultiplegenomes.RAST.CDS.678 or Photobacterium_phosphoreum_MAG_02__testmultiplegenomes.RAST.CDS.4650 | -
Lysophospholipase L2 (2-acylglycerophosphoethanolamine, n-C12:0) | H2O + 2-Acyl-sn-glycero-3-phosphoethanolamine dodecanoyl <=> H+ + Glycerophosphoethanolamine + ddca | cytosol_0 | 3.1.1.5 | Photobacterium_phosphoreum_MAG_02__testmultiplegenomes.RAST.CDS.678 or Photobacterium_phosphoreum_MAG_02__testmultiplegenomes.RAST.CDS.4650 | -
Lysophospholipase L2 (2-acylglycerophosphoethanolamine, n-C16:0) | H2O + 2-Acyl-sn-glycero-3-phosphoethanolamine (n-C16:0) <=> H+ + Palmitate + Glycerophosphoethanolamine | cytosol_0 | 3.1.1.5 | Photobacterium_phosphoreum_MAG_02__testmultiplegenomes.RAST.CDS.678 or Photobacterium_phosphoreum_MAG_02__testmultiplegenomes.RAST.CDS.4650 | -
Lysophospholipase L1 (2-acylglycerophosphotidate, n-C16:0) (periplasm) | H2O + 1-hexadecanoyl-sn-glycerol 3-phosphate <=> 2 H+ + Glycerol-3-phosphate + Palmitate | cytosol_0 | 3.1.1.5 | Photobacterium_phosphoreum_MAG_02__testmultiplegenomes.RAST.CDS.4650 or Photobacterium_phosphoreum_MAG_02__testmultiplegenomes.RAST.CDS.678 | -
glycerol-3-phosphate dehydrogenase (menaquinone-8) | Glycerol-3-phosphate + Menaquinone 8 => Glycerone-phosphate + Menaquinol 8 | cytosol_0 | 1.1.99.5 | Photobacterium_phosphoreum_MAG_02__testmultiplegenomes.RAST.CDS.700 or (Photobacterium_phosphoreum_MAG_02__testmultiplegenomes.RAST.CDS.4032 and Photobacterium_phosphoreum_MAG_02__testmultiplegenomes.RAST.CDS.4031) | -
Glycerone phosphate phosphohydrolase (alkaline optimum) | H2O + Glycerone-phosphate => Phosphate + Glycerone | cytosol_0 | 3.1.3.1, 3.1.3.2 | Photobacterium_phosphoreum_MAG_02__testmultiplegenomes.RAST.CDS.221 or Photobacterium_phosphoreum_MAG_02__testmultiplegenomes.RAST.CDS.1039 | -
fumarate reductase | Fumarate + Menaquinol 8 <=> Succinate + Menaquinone 8 | cytosol_0 | 1.3.99.1 | Photobacterium_phosphoreum_MAG_02__testmultiplegenomes.RAST.CDS.1274 and Photobacterium_phosphoreum_MAG_02__testmultiplegenomes.RAST.CDS.1575 and Photobacterium_phosphoreum_MAG_02__testmultiplegenomes.RAST.CDS.1576 and Photobacterium_phosphoreum_MAG_02__testmultiplegenomes.RAST.CDS.1273 | -
fumarate reductase | Fumarate + 2-Demethylmenaquinol 8 <=> Succinate + 2-Demethylmenaquinone 8 | cytosol_0 | 1.3.99.1 | Photobacterium_phosphoreum_MAG_02__testmultiplegenomes.RAST.CDS.1274 and Photobacterium_phosphoreum_MAG_02__testmultiplegenomes.RAST.CDS.1576 and Photobacterium_phosphoreum_MAG_02__testmultiplegenomes.RAST.CDS.1575 and Photobacterium_phosphoreum_MAG_02__testmultiplegenomes.RAST.CDS.1273 | -
protoporphyrinogen oxidase (anaerobic) | 3 Fumarate + ProtoporphyrinogenIX <=> 3 Succinate + Protoporphyrin | cytosol_0 | 1.3.3.4 | Photobacterium_phosphoreum_MAG_02__testmultiplegenomes.RAST.CDS.2495 | -
O-Succinyl-L-homoserine succinate-lyase (adding cysteine) | Succinate + H+ + Cystathionine <=> L-Cysteine + O-Succinyl-L-homoserine | cytosol_0 | 2.5.1.48 | Photobacterium_phosphoreum_MAG_02__testmultiplegenomes.RAST.CDS.797 | -
Gly-Cys aminopeptidase | H2O + Gly-Cys <=> Glycine + L-Cysteine | cytosol_0 | 3.4.11.2 | Photobacterium_phosphoreum_MAG_02__testmultiplegenomes.RAST.CDS.1500 or Photobacterium_phosphoreum_MAG_02__testmultiplegenomes.RAST.CDS.4254 or (Photobacterium_phosphoreum_MAG_02__testmultiplegenomes.RAST.CDS.2413 or Photobacterium_phosphoreum_MAG_02__testmultiplegenomes.RAST.CDS.2133) or (Photobacterium_phosphoreum_MAG_02__testmultiplegenomes.RAST.CDS.595 or Photobacterium_phosphoreum_MAG_02__testmultiplegenomes.RAST.CDS.594) | -
aminopeptidase | H2O + gly-asp-L <=> Glycine + L-Aspartate | cytosol_0 | 3.4.13.18 | Photobacterium_phosphoreum_MAG_02__testmultiplegenomes.RAST.CDS.1500 or Photobacterium_phosphoreum_MAG_02__testmultiplegenomes.RAST.CDS.4254 or (Photobacterium_phosphoreum_MAG_02__testmultiplegenomes.RAST.CDS.2133 or Photobacterium_phosphoreum_MAG_02__testmultiplegenomes.RAST.CDS.2413) or (Photobacterium_phosphoreum_MAG_02__testmultiplegenomes.RAST.CDS.595 or Photobacterium_phosphoreum_MAG_02__testmultiplegenomes.RAST.CDS.594) | -
Gly-Phe aminopeptidase | H2O + Gly-Phe <=> Glycine + L-Phenylalanine | cytosol_0 | 3.4.11.2 | Photobacterium_phosphoreum_MAG_02__testmultiplegenomes.RAST.CDS.1500 or Photobacterium_phosphoreum_MAG_02__testmultiplegenomes.RAST.CDS.4254 or (Photobacterium_phosphoreum_MAG_02__testmultiplegenomes.RAST.CDS.2133 or Photobacterium_phosphoreum_MAG_02__testmultiplegenomes.RAST.CDS.2413) or (Photobacterium_phosphoreum_MAG_02__testmultiplegenomes.RAST.CDS.594 or Photobacterium_phosphoreum_MAG_02__testmultiplegenomes.RAST.CDS.595) | -
aminopeptidase | H2O + L-alanylglycine <=> Glycine + L-Alanine | cytosol_0 | 3.4.13.18 | Photobacterium_phosphoreum_MAG_02__testmultiplegenomes.RAST.CDS.1500 or Photobacterium_phosphoreum_MAG_02__testmultiplegenomes.RAST.CDS.4254 or (Photobacterium_phosphoreum_MAG_02__testmultiplegenomes.RAST.CDS.2133 or Photobacterium_phosphoreum_MAG_02__testmultiplegenomes.RAST.CDS.2413) or (Photobacterium_phosphoreum_MAG_02__testmultiplegenomes.RAST.CDS.595 or Photobacterium_phosphoreum_MAG_02__testmultiplegenomes.RAST.CDS.594) | -
Gly-Try aminopeptidase | H2O + Gly-Tyr <=> Glycine + L-Tyrosine | cytosol_0 | 3.4.11.2 | Photobacterium_phosphoreum_MAG_02__testmultiplegenomes.RAST.CDS.1500 or Photobacterium_phosphoreum_MAG_02__testmultiplegenomes.RAST.CDS.4254 or (Photobacterium_phosphoreum_MAG_02__testmultiplegenomes.RAST.CDS.2133 or Photobacterium_phosphoreum_MAG_02__testmultiplegenomes.RAST.CDS.2413) or (Photobacterium_phosphoreum_MAG_02__testmultiplegenomes.RAST.CDS.595 or Photobacterium_phosphoreum_MAG_02__testmultiplegenomes.RAST.CDS.594) | -
aminopeptidase | H2O + Gly-Gln <=> Glycine + L-Glutamine | cytosol_0 | 3.4.13.18 | Photobacterium_phosphoreum_MAG_02__testmultiplegenomes.RAST.CDS.1500 or Photobacterium_phosphoreum_MAG_02__testmultiplegenomes.RAST.CDS.4254 or (Photobacterium_phosphoreum_MAG_02__testmultiplegenomes.RAST.CDS.2133 or Photobacterium_phosphoreum_MAG_02__testmultiplegenomes.RAST.CDS.2413) or (Photobacterium_phosphoreum_MAG_02__testmultiplegenomes.RAST.CDS.594 or Photobacterium_phosphoreum_MAG_02__testmultiplegenomes.RAST.CDS.595) | -
methionyl aminopeptidase | H2O + gly-glu-L <=> L-Glutamate + Glycine | cytosol_0 | - | Photobacterium_phosphoreum_MAG_02__testmultiplegenomes.RAST.CDS.1500 or Photobacterium_phosphoreum_MAG_02__testmultiplegenomes.RAST.CDS.4254 or (Photobacterium_phosphoreum_MAG_02__testmultiplegenomes.RAST.CDS.2413 or Photobacterium_phosphoreum_MAG_02__testmultiplegenomes.RAST.CDS.2133) or (Photobacterium_phosphoreum_MAG_02__testmultiplegenomes.RAST.CDS.594 or Photobacterium_phosphoreum_MAG_02__testmultiplegenomes.RAST.CDS.595) | -
10-Formyltetrahydrofolate:L-glutamate ligase (ADP-forming) | ATP + L-Glutamate + 10-Formyltetrahydrofolate => ADP + Phosphate + H+ + 10-Formyl-THF-L-glutamate | cytosol_0 | 6.3.2.12, 6.3.2.17 | Photobacterium_phosphoreum_MAG_02__testmultiplegenomes.RAST.CDS.1803 and Photobacterium_phosphoreum_MAG_02__testmultiplegenomes.RAST.CDS.1803 | -
methionyl aminopeptidase | H2O + ala-L-glu-L <=> L-Glutamate + L-Alanine | cytosol_0 | - | Photobacterium_phosphoreum_MAG_02__testmultiplegenomes.RAST.CDS.1500 or Photobacterium_phosphoreum_MAG_02__testmultiplegenomes.RAST.CDS.4254 or (Photobacterium_phosphoreum_MAG_02__testmultiplegenomes.RAST.CDS.2413 or Photobacterium_phosphoreum_MAG_02__testmultiplegenomes.RAST.CDS.2133) or (Photobacterium_phosphoreum_MAG_02__testmultiplegenomes.RAST.CDS.595 or Photobacterium_phosphoreum_MAG_02__testmultiplegenomes.RAST.CDS.594) | -
gamma glutamyltranspeptidase family protein | L-Glutamate + H+ + L-3-Cyanoalanine => H2O + CO2 + gamma-Glutamyl-3-aminopropiononitrile | cytosol_0 | 2.3.2.2 | Photobacterium_phosphoreum_MAG_02__testmultiplegenomes.RAST.CDS.2864 | -
GramNegativeBiomass auto biomass | 0.00280616 Putrescine + 0.0194192 TTP + 0.0126257 dGTP + 0.00280616 Calomide + 0.00280616 Sulfate + 0.00280616 Mg + 0.219088 L-Glutamate + DNA replication + 0.120677 L-Tyrosine + 0.00280616 NAD + 0.00280616 Riboflavin + 0.50987 Glycine + 0.00280616 ACP + Protein biosynthesis + 35.5403 H2O + 0.285438 L-Lysine + 0.00280616 Tetrahydrofolate + 0.00280616 Ubiquinone-8 + 0.0126257 dCTP + 0.00280616 UDP-N-acetylglucosamine + 0.0311453 Phosphatidylglycerol dioctadecanoyl + 0.00280616 10-Formyltetrahydrofolate + 0.427934 L-Alanine + 0.00280616 Co2+ + 0.00280616 FMN + 0.184355 L-Proline + 0.135407 GTP + 0.375389 L-Leucine + 0.241799 L-Isoleucine + 0.00280616 Siroheme + 0.00280616 Fe2+ + 0.00280616 5-Methyltetrahydrofolate + RNA transcription + 0.00280616 BIOT + 0.00280616 Cu2+ + 0.00280616 GSH + 0.00280616 FAD + 0.00280616 Menaquinone 8 + 0.00280616 fe3 + 0.00280616 NADP + 0.154519 L-Phenylalanine + 0.0792636 L-Histidine + 0.127801 L-Methionine + 0.219088 L-Glutamine + 0.0311453 Stearoylcardiolipin (B. subtilis) + 0.0250106 core oligosaccharide lipid A + 0.00280616 CoA + 0.179456 L-Serine + 0.352233 L-Valine + 0.00280616 Ca2+ + 0.00280616 TPP + 0.0472019 L-Tryptophan + 0.00280616 Cl- + 0.0194192 dATP + 0.0908319 UTP + 0.0311453 phosphatidylethanolamine dioctadecanoyl + 0.00280616 Pyridoxal phosphate + 0.0841036 CTP + 0.211073 L-Threonine + 0.00280616 K+ + 0.00280616 S-Adenosyl-L-methionine + 0.0250106 Bactoprenyl diphosphate + 0.00280616 Heme + 0.00280616 Spermidine + 0.200831 L-Aspartate + 0.0761465 L-Cysteine + 0.00280616 Mn2+ + 0.200831 L-Asparagine + 0.0250106 Peptidoglycan polymer (n subunits) + 40.1102 ATP + 0.00280616 2-Demethylmenaquinone 8 + 0.00280616 Zn2+ + 0.246697 L-Arginine => Biomass + 0.0250106 Peptidoglycan polymer (n-1 subunits) + 39.9972 Phosphate + 40 ADP + 0.00280616 Cobinamide + 0.484608 PPi + 40 H+ + 0.00280616 apo-ACP + 0.00280616 Dimethylbenzimidazole | cytosol_0 | - | - | -
Peptidoglycan subunit synthesis | Undecaprenyl-diphospho-N-acetylmuramoyl--N-acetylglucosamine-L-ala-D-glu-meso-2-6-diaminopimeloyl-D-ala-D-ala + Peptidoglycan polymer (n-1 subunits) <=> Bactoprenyl diphosphate + Peptidoglycan polymer (n subunits) | cytosol_0 | - | Photobacterium_phosphoreum_MAG_02__testmultiplegenomes.RAST.CDS.3205 or Photobacterium_phosphoreum_MAG_02__testmultiplegenomes.RAST.CDS.2906 or Photobacterium_phosphoreum_MAG_02__testmultiplegenomes.RAST.CDS.807 | -
methionyl aminopeptidase | H2O + ala-L-Thr-L <=> L-Alanine + L-Threonine | cytosol_0 | - | Photobacterium_phosphoreum_MAG_02__testmultiplegenomes.RAST.CDS.1500 or Photobacterium_phosphoreum_MAG_02__testmultiplegenomes.RAST.CDS.4254 or (Photobacterium_phosphoreum_MAG_02__testmultiplegenomes.RAST.CDS.2133 or Photobacterium_phosphoreum_MAG_02__testmultiplegenomes.RAST.CDS.2413) or (Photobacterium_phosphoreum_MAG_02__testmultiplegenomes.RAST.CDS.594 or Photobacterium_phosphoreum_MAG_02__testmultiplegenomes.RAST.CDS.595) | -
aminopeptidase | H2O + Ala-Gln <=> L-Alanine + L-Glutamine | cytosol_0 | 3.4.13.18 | Photobacterium_phosphoreum_MAG_02__testmultiplegenomes.RAST.CDS.1500 or Photobacterium_phosphoreum_MAG_02__testmultiplegenomes.RAST.CDS.4254 or (Photobacterium_phosphoreum_MAG_02__testmultiplegenomes.RAST.CDS.2413 or Photobacterium_phosphoreum_MAG_02__testmultiplegenomes.RAST.CDS.2133) or (Photobacterium_phosphoreum_MAG_02__testmultiplegenomes.RAST.CDS.595 or Photobacterium_phosphoreum_MAG_02__testmultiplegenomes.RAST.CDS.594) | -
aminopeptidase | H2O + ala-L-asp-L <=> L-Alanine + L-Aspartate | cytosol_0 | 3.4.13.18 | Photobacterium_phosphoreum_MAG_02__testmultiplegenomes.RAST.CDS.1500 or Photobacterium_phosphoreum_MAG_02__testmultiplegenomes.RAST.CDS.4254 or (Photobacterium_phosphoreum_MAG_02__testmultiplegenomes.RAST.CDS.2413 or Photobacterium_phosphoreum_MAG_02__testmultiplegenomes.RAST.CDS.2133) or (Photobacterium_phosphoreum_MAG_02__testmultiplegenomes.RAST.CDS.595 or Photobacterium_phosphoreum_MAG_02__testmultiplegenomes.RAST.CDS.594) | -
aminopeptidase | H2O + Ala-His <=> L-Alanine + L-Histidine | cytosol_0 | 3.4.13.18 | Photobacterium_phosphoreum_MAG_02__testmultiplegenomes.RAST.CDS.1500 or Photobacterium_phosphoreum_MAG_02__testmultiplegenomes.RAST.CDS.4254 or (Photobacterium_phosphoreum_MAG_02__testmultiplegenomes.RAST.CDS.2413 or Photobacterium_phosphoreum_MAG_02__testmultiplegenomes.RAST.CDS.2133) or (Photobacterium_phosphoreum_MAG_02__testmultiplegenomes.RAST.CDS.594 or Photobacterium_phosphoreum_MAG_02__testmultiplegenomes.RAST.CDS.595) | -
methionyl aminopeptidase | H2O + H+ + met-L-ala-L <=> L-Alanine + L-Methionine | cytosol_0 | - | Photobacterium_phosphoreum_MAG_02__testmultiplegenomes.RAST.CDS.1500 or Photobacterium_phosphoreum_MAG_02__testmultiplegenomes.RAST.CDS.4254 or (Photobacterium_phosphoreum_MAG_02__testmultiplegenomes.RAST.CDS.2413 or Photobacterium_phosphoreum_MAG_02__testmultiplegenomes.RAST.CDS.2133) or (Photobacterium_phosphoreum_MAG_02__testmultiplegenomes.RAST.CDS.595 or Photobacterium_phosphoreum_MAG_02__testmultiplegenomes.RAST.CDS.594) | -
L-methionine-S-oxide reductase | trdrd + L-Methionine Sulfoxide <=> H2O + L-Methionine + trdox | cytosol_0 | 1.8.4.5 | Photobacterium_phosphoreum_MAG_02__testmultiplegenomes.RAST.CDS.2951 or Photobacterium_phosphoreum_MAG_02__testmultiplegenomes.RAST.CDS.1059 or Photobacterium_phosphoreum_MAG_02__testmultiplegenomes.RAST.CDS.4318 | -
L methionine thioredoxin disulfide S oxidoreductase L methionine R S oxide forming | H2O + L-Methionine + trdox <=> trdrd + L-Methionine (R)-S-oxide | cytosol_0 | 1.8.4.14 | Photobacterium_phosphoreum_MAG_02__testmultiplegenomes.RAST.CDS.71 | -
O3 acetyl L serine thiosulfate 2 amino 2 carboxyethyltransferase reducing L cysteine forming | H2S2O3 + O-Acetyl-L-serine + trdrd => Acetate + H+ + Sulfite + L-Cysteine + trdox | cytosol_0 | 2.5.1.47, 2.5.1.49 | Photobacterium_phosphoreum_MAG_02__testmultiplegenomes.RAST.CDS.433 | -
peptide-methionine:thioredoxin-disulfide S-oxidoreductase | H2O + trdox + Peptide-L-methionine <=> trdrd + Peptide-L-methionine (R)-S-oxide | cytosol_0 | 1.8.4.12 | Photobacterium_phosphoreum_MAG_02__testmultiplegenomes.RAST.CDS.1751 | -
AMP sulfite thioredoxin disulfide oxidoreductaseadenosine 5 phosphosulfate forming | APS + trdrd => AMP + H+ + Sulfite + trdox | cytosol_0 | 1.8.4.10 | Photobacterium_phosphoreum_MAG_02__testmultiplegenomes.RAST.CDS.1081 | -
hydrogen peroxide reductase (thioredoxin) | H2O2 + trdrd => 2 H2O + trdox | cytosol_0 | 1.11.1.- | Photobacterium_phosphoreum_MAG_02__testmultiplegenomes.RAST.CDS.1853 | -
aminopeptidase | H2O + Gly-Met <=> Glycine + L-Methionine | cytosol_0 | 3.4.13.18 | Photobacterium_phosphoreum_MAG_02__testmultiplegenomes.RAST.CDS.1500 or Photobacterium_phosphoreum_MAG_02__testmultiplegenomes.RAST.CDS.4254 or (Photobacterium_phosphoreum_MAG_02__testmultiplegenomes.RAST.CDS.2133 or Photobacterium_phosphoreum_MAG_02__testmultiplegenomes.RAST.CDS.2413) or (Photobacterium_phosphoreum_MAG_02__testmultiplegenomes.RAST.CDS.594 or Photobacterium_phosphoreum_MAG_02__testmultiplegenomes.RAST.CDS.595) | -
Gly-Leu aminopeptidase | H2O + Gly-Leu <=> Glycine + L-Leucine | cytosol_0 | 3.4.11.2 | Photobacterium_phosphoreum_MAG_02__testmultiplegenomes.RAST.CDS.1500 or Photobacterium_phosphoreum_MAG_02__testmultiplegenomes.RAST.CDS.4254 or (Photobacterium_phosphoreum_MAG_02__testmultiplegenomes.RAST.CDS.2413 or Photobacterium_phosphoreum_MAG_02__testmultiplegenomes.RAST.CDS.2133) or (Photobacterium_phosphoreum_MAG_02__testmultiplegenomes.RAST.CDS.595 or Photobacterium_phosphoreum_MAG_02__testmultiplegenomes.RAST.CDS.594) | -
methionyl aminopeptidase | H2O + gly-asn-L <=> Glycine + L-Asparagine | cytosol_0 | - | Photobacterium_phosphoreum_MAG_02__testmultiplegenomes.RAST.CDS.1500 or Photobacterium_phosphoreum_MAG_02__testmultiplegenomes.RAST.CDS.4254 or (Photobacterium_phosphoreum_MAG_02__testmultiplegenomes.RAST.CDS.2133 or Photobacterium_phosphoreum_MAG_02__testmultiplegenomes.RAST.CDS.2413) or (Photobacterium_phosphoreum_MAG_02__testmultiplegenomes.RAST.CDS.594 or Photobacterium_phosphoreum_MAG_02__testmultiplegenomes.RAST.CDS.595) | -
quinone reductase | NADH + H+ + 2-Demethylmenaquinone 8 => NAD + 2-Demethylmenaquinol 8 | cytosol_0 | 1.6.5.2, 1.6.5.3 | Photobacterium_phosphoreum_MAG_02__testmultiplegenomes.RAST.CDS.262 or Photobacterium_phosphoreum_MAG_02__testmultiplegenomes.RAST.CDS.1891 or Photobacterium_phosphoreum_MAG_02__testmultiplegenomes.RAST.CDS.3701 or Photobacterium_phosphoreum_MAG_02__testmultiplegenomes.RAST.CDS.4686 or Photobacterium_phosphoreum_MAG_02__testmultiplegenomes.RAST.CDS.2455 | -
Trimethylamine N-oxide reductase (demethylmenaquinol 8) | H+ + (CH3)3NO + 2-Demethylmenaquinol 8 <=> H2O + (CH3)3N + 2-Demethylmenaquinone 8 | cytosol_0 | - | Photobacterium_phosphoreum_MAG_02__testmultiplegenomes.RAST.CDS.997 or Photobacterium_phosphoreum_MAG_02__testmultiplegenomes.RAST.CDS.999 or Photobacterium_phosphoreum_MAG_02__testmultiplegenomes.RAST.CDS.998 | -
Trimethylamine N-oxide reductase (menaquinol 8) | H+ + (CH3)3NO + Menaquinol 8 <=> H2O + (CH3)3N + Menaquinone 8 | cytosol_0 | - | (Photobacterium_phosphoreum_MAG_02__testmultiplegenomes.RAST.CDS.4268 or Photobacterium_phosphoreum_MAG_02__testmultiplegenomes.RAST.CDS.3908 or Photobacterium_phosphoreum_MAG_02__testmultiplegenomes.RAST.CDS.1421 or Photobacterium_phosphoreum_MAG_02__testmultiplegenomes.RAST.CDS.2940) or (Photobacterium_phosphoreum_MAG_02__testmultiplegenomes.RAST.CDS.3907 or Photobacterium_phosphoreum_MAG_02__testmultiplegenomes.RAST.CDS.2939 or Photobacterium_phosphoreum_MAG_02__testmultiplegenomes.RAST.CDS.2952 or Photobacterium_phosphoreum_MAG_02__testmultiplegenomes.RAST.CDS.1420) | -
NADH dehydrogenase (menaquinone-8 & 0 protons) | NADH + H+ + Menaquinone 8 => NAD + Menaquinol 8 | cytosol_0 | 1.6.5.3 | Photobacterium_phosphoreum_MAG_02__testmultiplegenomes.RAST.CDS.4686 or Photobacterium_phosphoreum_MAG_02__testmultiplegenomes.RAST.CDS.3701 or Photobacterium_phosphoreum_MAG_02__testmultiplegenomes.RAST.CDS.2455 or Photobacterium_phosphoreum_MAG_02__testmultiplegenomes.RAST.CDS.262 or Photobacterium_phosphoreum_MAG_02__testmultiplegenomes.RAST.CDS.1891 | -
Dimethyl sulfoxide reductase (Menaquinol 8) | DMSO + Menaquinol 8 <=> H2O + Methyl sulfide + Menaquinone 8 | cytosol_0 | - | Photobacterium_phosphoreum_MAG_02__testmultiplegenomes.RAST.CDS.997 or Photobacterium_phosphoreum_MAG_02__testmultiplegenomes.RAST.CDS.999 or Photobacterium_phosphoreum_MAG_02__testmultiplegenomes.RAST.CDS.998 | -
Dimethyl sulfoxide reductase (Demethylmenaquinol 8) | DMSO + 2-Demethylmenaquinol 8 <=> H2O + Methyl sulfide + 2-Demethylmenaquinone 8 | cytosol_0 | - | Photobacterium_phosphoreum_MAG_02__testmultiplegenomes.RAST.CDS.997 or Photobacterium_phosphoreum_MAG_02__testmultiplegenomes.RAST.CDS.999 or Photobacterium_phosphoreum_MAG_02__testmultiplegenomes.RAST.CDS.998 | -
L-Lactate dehydrogenase (menaquinone) | L-Lactate + Menaquinone 8 => Pyruvate + Menaquinol 8 | cytosol_0 | 1.1.2.3 | Photobacterium_phosphoreum_MAG_02__testmultiplegenomes.RAST.CDS.58 or Photobacterium_phosphoreum_MAG_02__testmultiplegenomes.RAST.CDS.267 | -
dihydroorotic acid (menaquinone-8) | S-Dihydroorotate + Menaquinone 8 => Orotate + Menaquinol 8 | cytosol_0 | 1.3.3.1 | Photobacterium_phosphoreum_MAG_02__testmultiplegenomes.RAST.CDS.4216 | -
isopentadecanoyl-CDPdiacylglycerol:sn-glycerol-3-phosphate 3-phosphatidyltransferase | Glycerol-3-phosphate + CDP-1,2-diisopentadecanoylglycerol <=> CMP + Diisopentadecanoylphosphatidylglycerophosphate | cytosol_0 | 2.7.8.5 | Photobacterium_phosphoreum_MAG_02__testmultiplegenomes.RAST.CDS.1449 | -
isopentadecanoyl-Phosphatidylglycerophosphate phosphohydrolase | H2O + Diisopentadecanoylphosphatidylglycerophosphate => Phosphate + H+ + Diisopentadecanoylphosphatidylglycerol | cytosol_0 | 3.1.3.27 | Photobacterium_phosphoreum_MAG_02__testmultiplegenomes.RAST.CDS.2077 or Photobacterium_phosphoreum_MAG_02__testmultiplegenomes.RAST.CDS.3622 | -
anteisopentadecanoyl-glycerol-3-phosphate O-acyltransferase | Glycerol-3-phosphate + fa4coa => CoA + 1-anteisopentadecanoyl-sn-glycerol 3-phosphate | cytosol_0 | 2.3.1.15 | Photobacterium_phosphoreum_MAG_02__testmultiplegenomes.RAST.CDS.704 | -
isoheptadecanoyl-glycerol-3-phosphate O-acyltransferase | Glycerol-3-phosphate + fa11coa => CoA + 1-isoheptadecanoyl-sn-glycerol 3-phosphate | cytosol_0 | 2.3.1.15 | Photobacterium_phosphoreum_MAG_02__testmultiplegenomes.RAST.CDS.704 | -
Lysophospholipase L2 (2-acylglycerophosphotidate, n-C12:0) | H2O + 2-dodecanoyl-sn-glycerol 3-phosphate <=> 2 H+ + Glycerol-3-phosphate + ddca | cytosol_0 | 3.1.1.5 | Photobacterium_phosphoreum_MAG_02__testmultiplegenomes.RAST.CDS.4650 or Photobacterium_phosphoreum_MAG_02__testmultiplegenomes.RAST.CDS.678 | -
Lysophospholipase L1 (2-acylglycerophosphotidate, n-C12:0) (periplasm) | H2O + 1-dodecanoyl-sn-glycerol 3-phosphate <=> H+ + Glycerol-3-phosphate + ddca | cytosol_0 | 3.1.1.5 | Photobacterium_phosphoreum_MAG_02__testmultiplegenomes.RAST.CDS.4650 or Photobacterium_phosphoreum_MAG_02__testmultiplegenomes.RAST.CDS.678 | -
Lysophospholipase L2 (2-acylglycerophosphotidate, n-C18:1) | H2O + 2-octadec-11-enoyl-sn-glycerol 3-phosphate <=> 2 H+ + Glycerol-3-phosphate + octadecenoate | cytosol_0 | 3.1.1.5 | Photobacterium_phosphoreum_MAG_02__testmultiplegenomes.RAST.CDS.4650 or Photobacterium_phosphoreum_MAG_02__testmultiplegenomes.RAST.CDS.678 | -
Lysophospholipase L1 (2-acylglycerophosphotidate, n-C18:1) (periplasm) | H2O + 1-octadec-11-enoyl-sn-glycerol 3-phosphate <=> 2 H+ + Glycerol-3-phosphate + octadecenoate | cytosol_0 | 3.1.1.5 | Photobacterium_phosphoreum_MAG_02__testmultiplegenomes.RAST.CDS.678 or Photobacterium_phosphoreum_MAG_02__testmultiplegenomes.RAST.CDS.4650 | -
anteisopentadecanoyl-CDPdiacylglycerol:sn-glycerol-3-phosphate 3-phosphatidyltransferase | Glycerol-3-phosphate + CDP-1,2-dianteisopentadecanoylglycerol <=> CMP + Dianteisopentadecanoylphosphatidylglycerophosphate | cytosol_0 | 2.7.8.5 | Photobacterium_phosphoreum_MAG_02__testmultiplegenomes.RAST.CDS.1449 | -
anteisopentadecanoyl-Phosphatidylglycerophosphate phosphohydrolase | H2O + Dianteisopentadecanoylphosphatidylglycerophosphate => Phosphate + H+ + Dianteisopentadecanoylphosphatidylglycerol | cytosol_0 | 3.1.3.27 | Photobacterium_phosphoreum_MAG_02__testmultiplegenomes.RAST.CDS.2077 or Photobacterium_phosphoreum_MAG_02__testmultiplegenomes.RAST.CDS.3622 | -
glycerol-3-phosphate acyltransferase (C18:0) | H+ + Glycerol-3-phosphate + Octadecanoyl-ACP => ACP + 1-octadecanoyl-sn-glycerol 3-phosphate | cytosol_0 | 2.3.1.15 | Photobacterium_phosphoreum_MAG_02__testmultiplegenomes.RAST.CDS.704 | -
stearyl-ACP:[acyl-carrier-protein] transferase | CoA + H+ + Octodecanoyl-ACP <=> strcoa + ACP | cytosol_0 | 2.3.1.3 | Photobacterium_phosphoreum_MAG_02__testmultiplegenomes.RAST.CDS.3720 | -
acyl-[acyl-carrier-protein] synthetase  (n-C16:1) | ATP + ACP + hexadecenoate => PPi + AMP + 2 H+ + Hexadecenoyl-ACP | cytosol_0 | 6.2.1.20 | (Photobacterium_phosphoreum_MAG_02__testmultiplegenomes.RAST.CDS.1774 or Photobacterium_phosphoreum_MAG_02__testmultiplegenomes.RAST.CDS.3989) or (Photobacterium_phosphoreum_MAG_02__testmultiplegenomes.RAST.CDS.4106 or Photobacterium_phosphoreum_MAG_02__testmultiplegenomes.RAST.CDS.4105 or Photobacterium_phosphoreum_MAG_02__testmultiplegenomes.RAST.CDS.3722) | -
glycerol-3-phosphate acyltransferase (C16:1) | 2 H+ + Glycerol-3-phosphate + Hexadecenoyl-ACP => ACP + 1-hexadec-9-enoyl-sn-glycerol 3-phosphate | cytosol_0 | 2.3.1.15 | Photobacterium_phosphoreum_MAG_02__testmultiplegenomes.RAST.CDS.704 | -
palmitate acyl carrier protein ligase | ATP + Palmitate + ACP => PPi + AMP + 2 H+ + Palmitoyl-ACP | cytosol_0 | 6.2.1.20 | Photobacterium_phosphoreum_MAG_02__testmultiplegenomes.RAST.CDS.3989 or Photobacterium_phosphoreum_MAG_02__testmultiplegenomes.RAST.CDS.1774 | -
glycerol-3-phosphate acyltransferase (C16:0) | 2 H+ + Glycerol-3-phosphate + Palmitoyl-ACP => ACP + 1-hexadecanoyl-sn-glycerol 3-phosphate | cytosol_0 | 2.3.1.15 | Photobacterium_phosphoreum_MAG_02__testmultiplegenomes.RAST.CDS.704 or (Photobacterium_phosphoreum_MAG_02__testmultiplegenomes.RAST.CDS.3722 or Photobacterium_phosphoreum_MAG_02__testmultiplegenomes.RAST.CDS.4105 or Photobacterium_phosphoreum_MAG_02__testmultiplegenomes.RAST.CDS.4106) | -
acyl-[acyl-carrier-protein] synthetase  (n-C8:0) | ATP + octanoate + ACP => PPi + AMP + H+ + Octanoyl-ACP | cytosol_0 | 6.2.1.20, 6.2.1.47 | Photobacterium_phosphoreum_MAG_02__testmultiplegenomes.RAST.CDS.3989 or Photobacterium_phosphoreum_MAG_02__testmultiplegenomes.RAST.CDS.1774 | -
laurate acyl carrier protein ligase | ATP + ddca + ACP => PPi + AMP + H+ + Dodecanoyl-ACP | cytosol_0 | 6.2.1.20 | (Photobacterium_phosphoreum_MAG_02__testmultiplegenomes.RAST.CDS.3722 or Photobacterium_phosphoreum_MAG_02__testmultiplegenomes.RAST.CDS.4105 or Photobacterium_phosphoreum_MAG_02__testmultiplegenomes.RAST.CDS.4106) or (Photobacterium_phosphoreum_MAG_02__testmultiplegenomes.RAST.CDS.3989 or Photobacterium_phosphoreum_MAG_02__testmultiplegenomes.RAST.CDS.1774) | -
glycerol-3-phosphate acyltransferase (C12:0) | Glycerol-3-phosphate + Dodecanoyl-ACP => ACP + 1-dodecanoyl-sn-glycerol 3-phosphate | cytosol_0 | 2.3.1.15 | Photobacterium_phosphoreum_MAG_02__testmultiplegenomes.RAST.CDS.704 or (Photobacterium_phosphoreum_MAG_02__testmultiplegenomes.RAST.CDS.4106 or Photobacterium_phosphoreum_MAG_02__testmultiplegenomes.RAST.CDS.4105 or Photobacterium_phosphoreum_MAG_02__testmultiplegenomes.RAST.CDS.3722) | -
acyl-[acyl-carrier-protein] synthetase  (n-C14:1) | ATP + ACP + tetradecenoate => PPi + AMP + 2 H+ + Tetradecenoyl-ACP | cytosol_0 | 6.2.1.20 | Photobacterium_phosphoreum_MAG_02__testmultiplegenomes.RAST.CDS.4105 or Photobacterium_phosphoreum_MAG_02__testmultiplegenomes.RAST.CDS.3722 or Photobacterium_phosphoreum_MAG_02__testmultiplegenomes.RAST.CDS.4106 | -
glycerol-3-phosphate acyltransferase (C14:1) | 2 H+ + Glycerol-3-phosphate + Tetradecenoyl-ACP => ACP + 1-tetradec-7-enoyl-sn-glycerol 3-phosphate | cytosol_0 | 2.3.1.15 | Photobacterium_phosphoreum_MAG_02__testmultiplegenomes.RAST.CDS.704 or (Photobacterium_phosphoreum_MAG_02__testmultiplegenomes.RAST.CDS.4106 or Photobacterium_phosphoreum_MAG_02__testmultiplegenomes.RAST.CDS.3722 or Photobacterium_phosphoreum_MAG_02__testmultiplegenomes.RAST.CDS.4105) | -
Lysophospholipase L1 (2-acylglycerophosphotidate, n-C14:1) (periplasm) | H2O + 1-tetradec-7-enoyl-sn-glycerol 3-phosphate => 2 H+ + Glycerol-3-phosphate + tetradecenoate | cytosol_0 | 3.1.1.5 | Photobacterium_phosphoreum_MAG_02__testmultiplegenomes.RAST.CDS.678 or Photobacterium_phosphoreum_MAG_02__testmultiplegenomes.RAST.CDS.4650 | -
Phosphatidylglycerol synthase (n-C16:0) | Glycerol-3-phosphate + CDP-1,2-dihexadecanoylglycerol <=> CMP + Phosphatidylglycerophosphate dihexadecanoyl | cytosol_0 | 2.7.8.5 | Photobacterium_phosphoreum_MAG_02__testmultiplegenomes.RAST.CDS.1449 | -
phosphatidylglycerol phosphate phosphatase (n-C16:0) | H2O + Phosphatidylglycerophosphate dihexadecanoyl => Phosphate + H+ + Phosphatidylglycerol dihexadecanoyl | cytosol_0 | 3.1.3.27 | Photobacterium_phosphoreum_MAG_02__testmultiplegenomes.RAST.CDS.2077 or Photobacterium_phosphoreum_MAG_02__testmultiplegenomes.RAST.CDS.3622 | -
apolipoprotein N-acyltransferase (phosphatidylglycerol, periplasm) | applipoprotein + Phosphatidylglycerol dihexadecanoyl <=> H+ + Lipoprotein + 2-Acyl-sn-glycero-3-phosphoglycerol hexadecanoyl | cytosol_0 | - | Photobacterium_phosphoreum_MAG_02__testmultiplegenomes.RAST.CDS.1871 | -
apolipoprotein N-acyltransferase (phosphatidylethanolamine, periplasm) | applipoprotein + phosphatidylethanolamine dihexadecanoyl <=> H+ + Lipoprotein + 2-Acyl-sn-glycero-3-phosphoethanolamine (n-C16:0) | cytosol_0 | - | Photobacterium_phosphoreum_MAG_02__testmultiplegenomes.RAST.CDS.1871 | -
2-acyl-glycerophospho-ethanolamine acyltransferase (n-C16:0) | ATP + Palmitate + 2-Acyl-sn-glycero-3-phosphoethanolamine (n-C16:0) => PPi + AMP + H+ + phosphatidylethanolamine dihexadecanoyl | cytosol_0 | 2.3.1.40 | Photobacterium_phosphoreum_MAG_02__testmultiplegenomes.RAST.CDS.3989 or Photobacterium_phosphoreum_MAG_02__testmultiplegenomes.RAST.CDS.1774 | -
2-acyl-glycerophospho-glycerol acyltransferase (n-C16:0) | ATP + Palmitate + 2-Acyl-sn-glycero-3-phosphoglycerol hexadecanoyl => PPi + AMP + H+ + Phosphatidylglycerol dihexadecanoyl | cytosol_0 | 2.3.1.40 | Photobacterium_phosphoreum_MAG_02__testmultiplegenomes.RAST.CDS.1774 or Photobacterium_phosphoreum_MAG_02__testmultiplegenomes.RAST.CDS.3989 | -
Lysophospholipase L2 (2-acylglycerophosphoglycerol, n-C16:0) | H2O + 2-Acyl-sn-glycero-3-phosphoglycerol hexadecanoyl <=> H+ + Palmitate + Glycerophosphoglycerol | cytosol_0 | 3.1.1.5 | Photobacterium_phosphoreum_MAG_02__testmultiplegenomes.RAST.CDS.4650 or Photobacterium_phosphoreum_MAG_02__testmultiplegenomes.RAST.CDS.678 | -
Lysophospholipase L2 (2-acylglycerophosphotidate, n-C16:0) | H2O + 2-hexadecanoyl-sn-glycerol 3-phosphate <=> 2 H+ + Glycerol-3-phosphate + Palmitate | cytosol_0 | 3.1.1.5 | Photobacterium_phosphoreum_MAG_02__testmultiplegenomes.RAST.CDS.4650 or Photobacterium_phosphoreum_MAG_02__testmultiplegenomes.RAST.CDS.678 | -
Phosphatidylglycerol synthase (n-C18:1) | Glycerol-3-phosphate + CDP-1,2-dioctadec-11-enoylglycerol <=> CMP + Phosphatidylglycerophosphate dioctadec-11-enoyl | cytosol_0 | 2.7.8.5 | Photobacterium_phosphoreum_MAG_02__testmultiplegenomes.RAST.CDS.1449 | -
phosphatidylglycerol phosphate phosphatase (n-C18:1) | H2O + Phosphatidylglycerophosphate dioctadec-11-enoyl => Phosphate + H+ + Phosphatidylglycerol dioctadec-11-enoyl | cytosol_0 | 3.1.3.27 | Photobacterium_phosphoreum_MAG_02__testmultiplegenomes.RAST.CDS.2077 or Photobacterium_phosphoreum_MAG_02__testmultiplegenomes.RAST.CDS.3622 | -
Lysophospholipase L2 (2-acylglycerophosphotidate, n-C18:0) | H2O + 2-octadecanoyl-sn-glycerol 3-phosphate <=> 2 H+ + Glycerol-3-phosphate + ocdca | cytosol_0 | 3.1.1.5 | Photobacterium_phosphoreum_MAG_02__testmultiplegenomes.RAST.CDS.678 or Photobacterium_phosphoreum_MAG_02__testmultiplegenomes.RAST.CDS.4650 | -
isopentadecanoyl-glycerol-3-phosphate O-acyltransferase | Glycerol-3-phosphate + fa3coa => CoA + 1-isopentadecanoyl-sn-glycerol 3-phosphate | cytosol_0 | 2.3.1.15 | Photobacterium_phosphoreum_MAG_02__testmultiplegenomes.RAST.CDS.704 | -
Lysophospholipase L1 (2-acylglycerophosphotidate, n-C18:0) (periplasm) | H2O + 1-octadecanoyl-sn-glycerol 3-phosphate <=> H+ + Glycerol-3-phosphate + ocdca | cytosol_0 | 3.1.1.5 | Photobacterium_phosphoreum_MAG_02__testmultiplegenomes.RAST.CDS.4650 or Photobacterium_phosphoreum_MAG_02__testmultiplegenomes.RAST.CDS.678 | -